Tetrahydrofolate biosynthesis in Malaciobacter halophilus

Class: Cofactor biosynthesis. Proteins placed by automatic annotation (unreviewed entries).

Sub-pathway: 5,6,7,8-tetrahydrofolate from 7,8-dihydrofolate
Step 1 of 1: dihydrofolate reductase (EC 1.5.1.3). Genes: CP960_06630 (A0A2N1J2W8)
  (6S)-5,6,7,8-tetrahydrofolate + NADP(+) = 7,8-dihydrofolate + NADPH + H(+) [RHEA:15009]

Not placed at a step:
Other members. Genes: folK (CP960_04610, A0A2N1J470), CP960_01115 (A0A2N1J6A4)
